7,8-dihydroneopterin triphosphate biosynthesis in Rickettsia asiatica

Class: Cofactor biosynthesis. Proteins placed by automatic annotation (unreviewed entries).

Sub-pathway: 7,8-dihydroneopterin triphosphate from GTP
Step 1 of 1: GTP cyclohydrolase I (EC 3.5.4.16). Genes: folE (RAS_07340, A0A510GA16)
  GTP + H2O = 7,8-dihydroneopterin 3'-triphosphate + formate + H(+) [RHEA:17473]
